RNA degradation - Levilactobacillus namurensis
KEGG pathway lna03018
Organism: Levilactobacillus namurensis (Prokaryotes > Bacteria > Bacilli > Levilactobacillus)
Projected from a reference pathway through KEGG orthologs, so not all of it need apply to this organism.
Class: Genetic Information Processing > Folding, sorting and degradation

## Genes
  eno (RIN67_09695): phosphopyruvate hydratase [K01689; EC 4.2.1.11]
  rnr (RIN67_09670): ribonuclease R [K12573; EC 3.1.13.1]
  RIN67_10510: DEAD/DEAH box helicase [K05592; EC 5.6.2.7]
  recQ (RIN67_04155): DNA helicase RecQ [K03654; EC 5.6.2.4]
  RIN67_06945: RecQ family ATP-dependent DNA helicase [K03654; EC 5.6.2.4]
  rny (RIN67_01505): ribonuclease Y [K18682; EC 3.1.-.-]
  rny (RIN67_04960): ribonuclease Y [K18682; EC 3.1.-.-]
  RIN67_07675: ribonuclease J [K12574; EC 3.1.-.-]
  RIN67_07790: ribonuclease J [K12574; EC 3.1.-.-]
  dnaK (RIN67_07350): molecular chaperone DnaK [K04043]
  groL (RIN67_09945): chaperonin GroEL [K04077; EC 5.6.1.7]
  RIN67_09555: RNA degradosome polyphosphate kinase [K00937; EC 2.7.4.1]
